Organism: Roseibium marinum. Proteins placed by automatic annotation (unreviewed entries).

Member: fructose-bisphosphate aldolase (EC 4.1.2.13). Genes: CLV41_105303 (A0A2S3UU72), CLV41_10198 (A0A2S3V1T5)
  beta-D-fructose 1,6-bisphosphate = D-glyceraldehyde 3-phosphate + dihydroxyacetone phosphate [RHEA:14729]

Pathway: Calvin cycle (carbohydrate biosynthesis) in Roseibium marinum.
